One subsystem of 2598458.3 (emmamglass/ProbioticsAndWomensHealth), a genome-scale metabolic model of Cohnella cholangitidis: 16 reactions and 43 genes.
The model file names no subsystems; reactions are grouped by the subsystem or pathway that their identifiers have in BiGG, VMH, KEGG or MetaCyc, so a group may be only a fragment of its pathway.
Identifiers like lgy:T479_02310 are KEGG genes, often of other species, which seem to stand in for this genome's matching genes.

1. 2-Oxosuccinamate amidohydrolase, EC 3.5.1.-, 3.5.1.3
   2-Oxosuccinamate + H2O <=> Oxaloacetate + NH3  (cytosol)
   Genes: lgy:T479_02310 or cpo:COPRO5265_1326 or cohn:KCTCHS21_26570

2. 2-oxoglutarate-glutamate aminotransferase, EC 2.6.1.1
   2-Oxoglutarate + L-Aspartate <=> L-Glutamate + Oxaloacetate  (cytosol)
   Genes: blr:BRLA_c019660 or tphg:FUT81_09625

3. GOGAT, EC 1.4.1.13
   NADP + 2 L-Glutamate <=> NADPH + 2-Oxoglutarate + L-Glutamine + H+  (cytosol)
   Genes: cex:CSE_04160 or ppsc:EHS13_28415 or cohn:KCTCHS21_11510 or pswu:SY83_12770 or cohn:KCTCHS21_30890

4. Glutamate Dehydrogenase 2, EC 1.4.1.3, 1.4.1.4
   H2O + NADP + L-Glutamate <=> NH3 + NADPH + 2-Oxoglutarate + H+  (cytosol)
   Genes: cex:CSE_04160 or dpr:Despr_2778 or cohn:KCTCHS21_35740 or ppsc:EHS13_28415 or cohn:KCTCHS21_11510 or pswu:SY83_12770 or cohn:KCTCHS21_30890

5. 2-Oxoglutaramate amidohydrolase, EC 3.5.1.-, 3.5.1.111, 3.5.1.3
   2-Oxoglutaramate + H2O <=> NH3 + 2-Oxoglutarate  (cytosol)
   Genes: lgy:T479_02310 or cpo:COPRO5265_1326 or cohn:KCTCHS21_26570

6. ALT, EC 2.6.1.2
   2-Oxoglutarate + L-Alanine <=> Pyruvate + L-Glutamate  (cytosol)
   Genes: lrn:CMV25_06685

7. L-Alanine:NAD+ oxidoreductase (deaminating), EC 1.4.1.1
   H2O + NAD + L-Alanine <=> NADH + NH3 + Pyruvate + H+  (cytosol)
   Genes: cohn:KCTCHS21_25190

8. Glucosamine--Fructose-6-Phosphate Aminotransferase (Isomerizing), EC 2.6.1.16
   D-fructose-6-phosphate + L-Glutamine <=> D-Glucosamine phosphate + L-Glutamate  (cytosol)
   Genes: plz:S4054249_18540 or cohn:KCTCHS21_53780 or red:roselon_00100

9. Glutamate-Ammonia Ligase, EC 6.3.1.2
   ATP + NH3 + L-Glutamate => ADP + Phosphate + L-Glutamine + H+  (cytosol)
   Genes: cohn:KCTCHS21_30500 or cohn:KCTCHS21_16370

10. AS, EC 6.3.5.4
   H2O + ATP + L-Aspartate + L-Glutamine => PPi + AMP + L-Glutamate + 2 H+ + L-Asparagine  (cytosol)
   Genes: cbi:CLJ_B2941 or cohn:KCTCHS21_18390 or sat:SYN_02678

11. ASNN, EC 3.5.1.1, 3.5.1.38
   L-Asparagine + H2O => NH3 + L-Aspartate  (cytosol)
   Genes: cyl:AA637_02175 or syx:SynWH7803_1425 or pmt:PMT_0825 or slau:SLA_1544 or hht:F506_08165 or lec:LGMK_02530

12. L-Aspartate ammonia-lyase, EC 3.5.1.38, 4.3.1.1
   L-Aspartate <=> NH3 + Fumarate  (cytosol)
   Genes: caby:Cabys_2095 or cohn:KCTCHS21_44910

13. 2-(Nomega-L-arginino)succinate arginine-lyase (fumarate-forming), EC 4.3.2.1
   L-Argininosuccinate <=> L-Arginine + Fumarate  (cytosol)
   Genes: pms:KNP414_04952 or cohn:KCTCHS21_55130 or cbol:CGC65_22565

14. L-ASPARTATE-OXIDASE-RXN, EC 1.4.3.16, 1.4.3.2
   H2O + O2 + L-Aspartate => NH3 + H2O2 + Oxaloacetate  (cytosol)
   Genes: cohn:KCTCHS21_00770

15. ARGSS, EC 6.3.4.5
   ATP + L-Aspartate + Citrulline => PPi + AMP + 2 H+ + L-Argininosuccinate  (cytosol)
   Genes: cohn:KCTCHS21_55140

16. GLUN, EC 3.5.1.2, 3.5.1.38, 6.3.5.4
   H2O + L-Glutamine => NH3 + L-Glutamate  (cytosol)
   Genes: cohn:KCTCHS21_40460 or cohn:KCTCHS21_40450 or ctc:CTC_01706 or ace:Acel_0637 or vba:IMCC26134_13785 or cii:CIMIT_00340 or mvo:Mvol_0245 or haxi:HAALTHF_04080n or hht:F506_08165

Subsystem: Alanine, aspartate and glutamate metabolism